One subsystem of Gut microbiome atlas model msp_0233, a genome-scale metabolic model of unclassified Lachnoclostridium (metagenomic species pangenome msp_0233): 4 reactions.
The model file names no subsystems; reactions are grouped by the subsystem or pathway that their identifiers have in BiGG, VMH, KEGG or MetaCyc, so a group may be only a fragment of its pathway.

- NADH + 2 H+ + Hydroxylamine => H2O + NAD + NH3 in the cytosol. Ammonia:(acceptor) oxidoreductase (EC 1.7.1.10, 1.7.99.1), no gene assigned.
- ADP + Carbamoylphosphate => ATP + H+ + Carbamate in the cytosol. ATP:carbamate phosphotransferase (EC 2.7.2.2), no gene assigned.
- O2 + FMNH2 + Ethylnitronate => H2O + FMN + Acetaldehyde + Nitrite in the cytosol. ethylnitronate:oxygen 2-oxidoreductase (nitrite-forming) (EC 1.13.12.16), no gene assigned.
- 8 H+ + Nitrite + 6 Reducedferredoxin => 2 H2O + NH3 + 6 Oxidizedferredoxin in the cytosol. Ammonia:ferredoxin oxidoreductase (EC 1.7.7.1), no gene assigned.

Subsystem: Nitrogen metabolism